Glycine cleavage in Sandaracinobacteroides saxicola M6

Genome GCF_014117445.1 (Alphaproteobacteria); 5 of 5 orthologous groups present.

- GcvP1, Glycine cleavage system protein P (pyridoxal-binding), N-terminal domain (COG0403; EC 1.4.4.2): H3309_RS06070 (WP_182297851.1, 455 aa)
  N(6)-[(R)-lipoyl]-L-lysyl-[glycine-cleavage complex H protein] + glycine + H(+) = N(6)-[(R)-S(8)-aminomethyldihydrolipoyl]-L-lysyl-[glycine-cleavage complex H protein] + CO2
- GcvP2, Glycine cleavage system protein P (pyridoxal-binding), C-terminal domain (COG1003; EC 1.4.4.2): H3309_RS06075 (WP_182297852.1, 524 aa)
  N(6)-[(R)-lipoyl]-L-lysyl-[glycine-cleavage complex H protein] + glycine + H(+) = N(6)-[(R)-S(8)-aminomethyldihydrolipoyl]-L-lysyl-[glycine-cleavage complex H protein] + CO2
- GcvT, Glycine cleavage system protein T (aminomethyltransferase) (COG0404; EC 2.1.2.10): H3309_RS00695 (WP_182296558.1, 879 aa), H3309_RS06055 (WP_182297848.1, 366 aa)
  N(6)-[(R)-S(8)-aminomethyldihydrolipoyl]-L-lysyl-[protein] + (6S)-5,6,7,8-tetrahydrofolate = N(6)-[(R)-dihydrolipoyl]-L-lysyl-[protein] + (6R)-5,10-methylene-5,6,7,8-tetrahydrofolate + NH4(+)
- GcvH, Glycine cleavage system protein H (lipoate-binding) (COG0509): H3309_RS06060 (WP_182297849.1, 122 aa)
- Lpd, Dihydrolipoyl dehydrogenase (COG1249; EC 1.8.1.4): H3309_RS03380 (WP_182297377.1, 457 aa), H3309_RS06530 (WP_182298545.1, 446 aa), H3309_RS15930 (WP_182295974.1, 464 aa)
  N(6)-[(R)-dihydrolipoyl]-L-lysyl-[protein] + NAD(+) = N(6)-[(R)-lipoyl]-L-lysyl-[protein] + NADH + H(+)
